Pathway: Glycerolipid metabolism - Gymnodinialimonas ceratoperidinii
KEGG pathway gce00561
Organism: Gymnodinialimonas ceratoperidinii (Prokaryotes > Bacteria > Alphaproteobacteria > Gymnodinialimonas)
Derived from the reference map by orthology, which does not show that the pathway is active here.
Class: Metabolism > Lipid metabolism

[Reactions]
  sn-Glycerol 3-phosphate => 1-Acyl-sn-glycerol 3-phosphate. sn-Glycerol 3-phosphate + Acyl-CoA <=> 1-Acyl-sn-glycerol 3-phosphate + CoA (R00851, EC 2.3.1.15). Catalysed by glycerol-3-phosphate O-acyltransferase: KYE46_04135.
  1-Acyl-sn-glycerol 3-phosphate => Phosphatidate. Phosphatidate + CoA <=> 1-Acyl-sn-glycerol 3-phosphate + Acyl-CoA (R02241, EC 2.3.1.51). Catalysed by 1-acyl-sn-glycerol-3-phosphate acyltransferase: KYE46_00370.
  Glycerol => sn-Glycerol 3-phosphate. ATP + Glycerol <=> ADP + sn-Glycerol 3-phosphate (R00847, EC 2.7.1.30). Catalysed by glycerol kinase: glpK (KYE46_15970).
  Acyl phosphate + sn-Glycerol 3-phosphate => 1-Acyl-sn-glycerol 3-phosphate. Acyl phosphate + sn-Glycerol 3-phosphate <=> 1-Acyl-sn-glycerol 3-phosphate + Orthophosphate (R12241, EC 2.3.1.275). Catalysed by acyl phosphate:glycerol-3-phosphate acyltransferase: plsY (KYE46_03555).
  Digalactosyl-diacylglycerol => 1,2-Diacyl-3-beta-D-galactosyl-sn-glycerol. Digalactosyl-diacylglycerol + H2O <=> 1,2-Diacyl-3-beta-D-galactosyl-sn-glycerol + D-Galactose (R04470, EC 3.2.1.22). Catalysed by alpha-galactosidase: KYE46_03940.
  D-Glyceraldehyde <=> D-Glycerate. D-Glyceraldehyde + NAD+ + H2O <=> D-Glycerate + NADH + H+ (R01752, EC 1.2.1.3). Catalysed by aldehyde dehydrogenase (NAD+): KYE46_02785, KYE46_16565, KYE46_16615.
  D-Glycerate => 2-Phospho-D-glycerate. D-Glycerate + ATP <=> 2-Phospho-D-glycerate + ADP (R08572, EC 2.7.1.165). Catalysed by glycerate 2-kinase: KYE46_03445.
  Acyl-[acyl-carrier protein] => Acyl phosphate. Acyl-[acyl-carrier protein] + Orthophosphate <=> Acyl phosphate + Acyl-carrier protein (R12240, EC 2.3.1.274). Catalysed by phosphate acyltransferase: plsX (KYE46_12695).
